Organism: Microterricola viridarii. Proteins placed by automatic annotation (unreviewed entries).

Member: glycine hydroxymethyltransferase (EC 2.1.2.1). Genes: glyA (AWU67_01585, A0A109QX61), glyA (SAMN04489834_1117, A0A1H1QKT7)
  (6R)-5,10-methylene-5,6,7,8-tetrahydrofolate + glycine + H2O = (6S)-5,6,7,8-tetrahydrofolate + L-serine [RHEA:15481]
Member: methylenetetrahydrofolate reductase (NADH) (EC 1.5.1.54); methylenetetrahydrofolate reductase [NAD(P)H] (EC 1.5.1.20). Genes: AWU67_08800 (A0A0X8E209), SAMN04489834_2661 (A0A1H1WZ43)
  (6S)-5-methyl-5,6,7,8-tetrahydrofolate + NAD(+) = (6R)-5,10-methylene-5,6,7,8-tetrahydrofolate + NADH + H(+) [RHEA:19821]
Member: methylenetetrahydrofolate dehydrogenase (NADP(+)) (EC 1.5.1.5); methenyltetrahydrofolate cyclohydrolase (EC 3.5.4.9). Genes: folD (AWU67_01590, A0A0Y0N9Q2), folD (SAMN04489834_1118, A0A1H1QMH9)
  (6R)-5,10-methylene-5,6,7,8-tetrahydrofolate + NADP(+) = (6R)-5,10-methenyltetrahydrofolate + NADPH [RHEA:22812]
  (6R)-5,10-methenyltetrahydrofolate + H2O = (6R)-10-formyltetrahydrofolate + H(+) [RHEA:23700]

Pathway: tetrahydrofolate interconversion (one-carbon metabolism) in Microterricola viridarii.
